# Arginine biosynthesis - Roseovarius faecimaris
KEGG pathway rom00220
Organism: Roseovarius faecimaris (Prokaryotes > Bacteria > Alphaproteobacteria > Roseovarius)
The steps and any description are KEGG's general ones. This genome's genes are matched to them by orthology.
Class: Metabolism > Amino acid metabolism

[Ornithine biosynthesis, glutamate => ornithine (module M00028, complete in this genome)]
1) L-Glutamate => N-Acetyl-L-glutamate. Acetyl-CoA + L-Glutamate <=> CoA + N-Acetyl-L-glutamate (R00259, EC 2.3.1.1). Catalysed by glutamate N-acetyltransferase / amino-acid N-acetyltransferase: argJ (EI983_18255).
2) N-Acetyl-L-glutamate => N-Acetyl-L-glutamate 5-phosphate. ATP + N-Acetyl-L-glutamate <=> ADP + N-Acetyl-L-glutamate 5-phosphate (R02649, EC 2.7.2.8). Catalysed by acetylglutamate kinase: argB (EI983_02040).
3) N-Acetyl-L-glutamate 5-phosphate => N-Acetyl-L-glutamate 5-semialdehyde. N-Acetyl-L-glutamate 5-semialdehyde + Orthophosphate + NADP+ <=> N-Acetyl-L-glutamate 5-phosphate + NADPH + H+ (R03443, EC 1.2.1.38). Catalysed by N-acetyl-gamma-glutamyl-phosphate reductase: EI983_07255.
4) N-Acetyl-L-glutamate 5-semialdehyde => N-Acetylornithine. N-Acetylornithine + 2-Oxoglutarate <=> N-Acetyl-L-glutamate 5-semialdehyde + L-Glutamate (R02283, EC 2.6.1.11). Catalysed by acetylornithine/N-succinyldiaminopimelate aminotransferase: EI983_01370.
5) N-Acetylornithine => L-Ornithine. N-Acetylornithine + H2O <=> Acetate + L-Ornithine (R00669, EC 3.5.1.16). Catalysed by acetylornithine deacetylase: argE (EI983_09830), argE (EI983_11520), EI983_04570. Alternatively: N-Acetylornithine + L-Glutamate <=> L-Ornithine + N-Acetyl-L-glutamate (R02282, EC 2.3.1.35). Catalysed by glutamate N-acetyltransferase / amino-acid N-acetyltransferase: argJ.

[Arginine biosynthesis, ornithine => arginine (module M00844, complete in this genome)]
1) Carbamoyl phosphate + L-Ornithine => L-Citrulline. Carbamoyl phosphate + L-Ornithine <=> Orthophosphate + L-Citrulline (R01398, EC 2.1.3.3). Catalysed by ornithine carbamoyltransferase: argF (EI983_01365).
2) L-Citrulline + L-Aspartate => N-(L-Arginino)succinate. ATP + L-Citrulline + L-Aspartate <=> AMP + Diphosphate + N-(L-Arginino)succinate (R01954, EC 6.3.4.5). Catalysed by argininosuccinate synthase: EI983_18405.
3) N-(L-Arginino)succinate => L-Arginine + Fumarate. N-(L-Arginino)succinate <=> Fumarate + L-Arginine (R01086, EC 4.3.2.1). Catalysed by argininosuccinate lyase: argH (EI983_02725).

[Ornithine-ammonia cycle (module M00978, partly present)]
1) Ammonia => L-Glutamine. ATP + L-Glutamate + Ammonia <=> ADP + Orthophosphate + L-Glutamine (R00253, EC 6.3.1.2). Catalysed by glutamine synthetase: EI983_01690, glnA (EI983_09530), EI983_17815, EI983_06030, EI983_06040, EI983_14315.
2) L-Glutamine => Carbamoyl phosphate. 2 ATP + L-Glutamine + HCO3- + H2O <=> 2 ADP + Orthophosphate + L-Glutamate + Carbamoyl phosphate (R00575, EC 6.3.5.5). Catalysed by carbamoyl-phosphate synthase large subunit: EI983_05010; carbamoyl-phosphate synthase small subunit: EI983_05260.
3) Carbamoyl phosphate => L-Citrulline. Reaction R01398 (argF), as in step 1 of module M00844.
4) L-Citrulline => N-(L-Arginino)succinate. Reaction R01954 (EI983_18405), as in step 2 of module M00844.
5) N-(L-Arginino)succinate => L-Arginine. Reaction R01086 (argH), as in step 3 of module M00844.
6) L-Arginine => CO2 + Ammonia. Reaction R13308. No gene is listed for this step.

[Further reactions]
- N-Acetyl-L-citrulline => L-Citrulline. N-Acetyl-L-citrulline + H2O <=> Acetate + L-Citrulline (R09107, EC 3.5.1.16). Catalysed by acetylornithine deacetylase: argE, EI983_04570.
- L-Arginine => L-Ornithine + Urea. L-Arginine + H2O <=> L-Ornithine + Urea (R00551, EC 3.5.3.1). Catalysed by arginase: rocF (EI983_07455).
- L-Glutamate <=> Ammonia. L-Glutamate + NAD+ + H2O <=> 2-Oxoglutarate + Ammonia + NADH + H+ (R00243, EC 1.4.1.3). Catalysed by glutamate dehydrogenase (NAD(P)+): EI983_12500.
- L-Glutamate <=> Ammonia. L-Glutamate + NADP+ + H2O <=> 2-Oxoglutarate + Ammonia + NADPH + H+ (R00248, EC 1.4.1.3). Catalysed by glutamate dehydrogenase (NAD(P)+): EI983_12500.
- L-Glutamine => Ammonia. L-Glutamine + H2O <=> L-Glutamate + Ammonia (R00256, EC 3.5.1.2, 6.3.5.5). Catalysed by carbamoyl-phosphate synthase large subunit: EI983_05010; carbamoyl-phosphate synthase small subunit: EI983_05260; phosphoribosylformylglycinamidine synthase subunit PurQ / glutaminase: purQ (EI983_08470).
- Urea <=> Urea-1-carboxylate. ATP + Urea + HCO3- <=> ADP + Orthophosphate + Urea-1-carboxylate (R00774, EC 6.3.4.6). Catalysed by urea/guanidine carboxylase: EI983_01785, EI983_15375.
- 2-Oxoglutarate => L-Glutamate. L-Aspartate + 2-Oxoglutarate <=> Oxaloacetate + L-Glutamate (R00355, EC 2.6.1.1). Catalysed by aspartate aminotransferase: EI983_05875; aspartate aminotransferase: EI983_16690.

[Modules complete in this genome]
- Ornithine biosynthesis, glutamate => ornithine (M00028)
- Arginine biosynthesis, ornithine => arginine (M00844)
